Benzoate degradation - Leifsonia sp. PS1209
KEGG pathway leif00362
Organism: Leifsonia sp. PS1209 (Prokaryotes > Bacteria > Actinomycetota > Leifsonia)
The steps and any description are KEGG's general ones. This genome's genes are matched to them by orthology.
Only part of this genome's gene assignments is listed here.
Class: Metabolism > Xenobiotics biodegradation and metabolism

[Reactions]
* Cyclohexane-1-carboxylate => trans-4-Hydroxycyclohexanecarboxylate. Cyclohexane-1-carboxylate + 2 Reduced ferredoxin + Oxygen + 2 H+ <=> trans-4-Hydroxycyclohexanecarboxylate + 2 Oxidized ferredoxin + H2O (R13327, EC 1.14.15.40). Catalysed by 3-phenylpropionate/trans-cinnamate dioxygenase ferredoxin reductase component: HF024_13605.
* 3-Oxoadipate => 3-Oxoadipyl-CoA. Succinyl-CoA + 3-Oxoadipate <=> Succinate + 3-Oxoadipyl-CoA (R02990, EC 2.8.3.6). Catalysed by 3-oxoadipate CoA-transferase, alpha subunit: HF024_10680.
* 3,4-Dihydroxybenzoate => 3-Carboxy-cis,cis-muconate. 3,4-Dihydroxybenzoate + Oxygen <=> 3-Carboxy-cis,cis-muconate (R01631, EC 1.13.11.3). Catalysed by protocatechuate 3,4-dioxygenase, alpha subunit: pcaG (HF024_10700); protocatechuate 3,4-dioxygenase, beta subunit: pcaH (HF024_10705).
* 2-Carboxy-2,5-dihydro-5-oxofuran-2-acetate <=> 2-Oxo-2,3-dihydrofuran-5-acetate. 2-Carboxy-2,5-dihydro-5-oxofuran-2-acetate <=> 2-Oxo-2,3-dihydrofuran-5-acetate + CO2 (R03470, EC 4.1.1.44). Catalysed by 4-carboxymuconolactone decarboxylase: HF024_18030.
* Glutaryl-CoA => Crotonoyl-CoA. Glutaryl-CoA + Electron-transferring flavoprotein <=> Crotonoyl-CoA + Reduced electron-transferring flavoprotein + CO2 (R02488, EC 1.3.8.6). Catalysed by glutaryl-CoA dehydrogenase: HF024_05210, HF024_15555.
* (S)-3-Hydroxybutanoyl-CoA => Acetoacetyl-CoA. (S)-3-Hydroxybutanoyl-CoA + NADP+ <=> Acetoacetyl-CoA + NADPH + H+ (R01976, EC 1.1.1.157). Catalysed by 3-hydroxybutyryl-CoA dehydrogenase: HF024_13690.
* Acetoacetyl-CoA => Acetyl-CoA. 2 Acetyl-CoA <=> CoA + Acetoacetyl-CoA (R00238, EC 2.3.1.9). Catalysed by acetyl-CoA C-acetyltransferase: HF024_01115, HF024_15300, HF024_16245.
